MapMan bin: Chromatin organisation > post-translational histone modification > histone acetylation > NuA4 histone acetyltransferase complex
Species: Spirodela polyrhiza
Database: MapMan bin assignment (PLAZA 5.0)
Identifier: 12.3.1.1
Parent bin: Chromatin organisation > post-translational histone modification > histone acetylation
Child terms with annotated genes: Chromatin organisation > post-translational histone modification > histone acetylation > NuA4 histone acetyltransferase complex > Piccolo module (6); Chromatin organisation > post-translational histone modification > histone acetylation > NuA4 histone acetyltransferase complex > assembly platform (2); Chromatin organisation > post-translational histone modification > histone acetylation > NuA4 histone acetyltransferase complex > TINTIN module (2); Chromatin organisation > post-translational histone modification > histone acetylation > NuA4 histone acetyltransferase complex > helicase component RVB (2); Chromatin organisation > post-translational histone modification > histone acetylation > NuA4 histone acetyltransferase complex > module shared with NuA4/SWR1 complexes (3)

Chromatin organisation > post-translational histone modification > histone acetylation > NuA4 histone acetyltransferase complex > Piccolo module (6):
Spipo10G0029000, Spipo9G0005600, Spipo11G0003400, Spipo16G0053400, Spipo12G0025700, Spipo2G0039800

Chromatin organisation > post-translational histone modification > histone acetylation > NuA4 histone acetyltransferase complex > assembly platform (2):
- Spipo6G0019000
- Spipo17G0030100

Chromatin organisation > post-translational histone modification > histone acetylation > NuA4 histone acetyltransferase complex > TINTIN module (2):
- Spipo12G0004200
- Spipo9G0017600

Chromatin organisation > post-translational histone modification > histone acetylation > NuA4 histone acetyltransferase complex > helicase component RVB (2):
Spipo5G0033400, Spipo0G0127400

Chromatin organisation > post-translational histone modification > histone acetylation > NuA4 histone acetyltransferase complex > module shared with NuA4/SWR1 complexes (3):
- Spipo11G0050200
- Spipo0G0111700
- Spipo2G0040800
